Pathway: Ubiquinone and other terpenoid-quinone biosynthesis - Nitrosotalea devaniterrae
KEGG pathway ndv00130
Organism: Nitrosotalea devaniterrae (Prokaryotes > Archaea > Nitrososphaerota > Nitrosotalea)
Genes are placed on KEGG's reference pathway by orthology. The organism may not use every step.
Class: Metabolism > Metabolism of cofactors and vitamins

Menaquinone biosynthesis, modified futalosine pathway (module M00931, partly present):
Step 1: Chorismate => 3-[(1-Carboxyvinyl)oxy]benzoate. Reaction R10666. No gene is listed for this step.
Step 2: 3-[(1-Carboxyvinyl)oxy]benzoate => 6-Amino-6-deoxyfutalosine. S-Adenosyl-L-methionine + 3-[(1-Carboxyvinyl)oxy]benzoate + H2O <=> 6-Amino-6-deoxyfutalosine + L-Methionine + HCO3- (R10667, EC 2.5.1.120). Catalysed by aminodeoxyfutalosine synthase: NDEV_1291.
Step 3: 6-Amino-6-deoxyfutalosine => Dehypoxanthine futalosine. Reaction R10668. No gene is listed for this step.
Step 4: Dehypoxanthine futalosine => Cyclic dehypoxanthine futalosine. Dehypoxanthine futalosine + S-Adenosyl-L-methionine <=> Cyclic dehypoxanthine futalosine + 5'-Deoxyadenosine + L-Methionine (R08588, EC 1.21.98.1). Catalysed by cyclic dehypoxanthinyl futalosine synthase: NDEV_0555.
Step 5: Cyclic dehypoxanthine futalosine => 1,4-Dihydroxy-6-naphthoate. Cyclic dehypoxanthine futalosine <=> 1,4-Dihydroxy-6-naphthoate + Glycerone (R08589, EC 4.1.99.29). Catalysed by 5,8-dihydroxy-2-naphthoate synthase: NDEV_1288.

Further reactions:
2-Methoxy-6-all-trans-polyprenyl-1,4-benzoquinol => 5-Methoxy-2-methyl-3-(all-trans-polyprenyl)benzene-1,4-diol. S-Adenosyl-L-methionine + 2-Methoxy-6-all-trans-polyprenyl-1,4-benzoquinol <=> S-Adenosyl-L-homocysteine + 5-Methoxy-2-methyl-3-(all-trans-polyprenyl)benzene-1,4-diol (R09737, EC 2.1.1.201). Catalysed by demethylmenaquinone methyltransferase / 2-methoxy-6-polyprenyl-1,4-benzoquinol methylase: NDEV_1646.
1,4-Dihydroxy-2-naphthoate + all-trans-Polyprenyl diphosphate => Demethylmenaquinol. all-trans-Polyprenyl diphosphate + 1,4-Dihydroxy-2-naphthoate <=> Demethylmenaquinol + Diphosphate + CO2 (R10757, EC 2.5.1.74). Catalysed by 1,4-dihydroxy-2-naphthoate polyprenyltransferase: NDEV_0801.
Demethylmenaquinol => Menaquinol. Demethylmenaquinol + S-Adenosyl-L-methionine <=> Menaquinol + S-Adenosyl-L-homocysteine (R09736, EC 2.1.1.163). Catalysed by demethylmenaquinone methyltransferase / 2-methoxy-6-polyprenyl-1,4-benzoquinol methylase: NDEV_1646.
4-Hydroxy-3-polyprenylbenzoate => 2-Polyprenylphenol. 2-Polyprenylphenol + CO2 <=> 4-Hydroxy-3-polyprenylbenzoate (R04985, EC 4.1.1.98). Catalysed by 4-hydroxy-3-polyprenylbenzoate decarboxylase: NDEV_0556; flavin prenyltransferase: pad (NDEV_1693).
2-Polyprenyl-6-methoxy-1,4-benzoquinone + S-Adenosyl-L-methionine <=> 2-Polyprenyl-3-methyl-6-methoxy-1,4-benzoquinone + S-Adenosyl-L-homocysteine (R08774). Catalysed by demethylmenaquinone methyltransferase / 2-methoxy-6-polyprenyl-1,4-benzoquinol methylase: NDEV_1646.
